Heme O biosynthesis in Chitinibacter bivalviorum

Class: Porphyrin-containing compound metabolism. Proteins placed by automatic annotation (unreviewed entries).

Sub-pathway: heme O from protoheme
Step 1 of 1: heme o synthase (EC 2.5.1.141). Genes: ctaB (HQ393_14045, A0A7H9BL18)
  heme b + (2E,6E)-farnesyl diphosphate + H2O = Fe(II)-heme o + diphosphate [RHEA:28070]
